Teichoic acid biosynthesis - Caminibacter mediatlanticus
KEGG pathway cmed00552
Organism: Caminibacter mediatlanticus (Prokaryotes > Bacteria > Campylobacterota > Caminibacter)
Genes are placed on KEGG's reference pathway by orthology. The organism may not use every step.
Class: Metabolism > Glycan biosynthesis and metabolism

## Reactions
* di-trans,poly-cis-Undecaprenyl diphosphate => di-trans,poly-cis-Undecaprenyl phosphate. di-trans,poly-cis-Undecaprenyl diphosphate + H2O <=> di-trans,poly-cis-Undecaprenyl phosphate + Orthophosphate (R05627, EC 3.6.1.27). Catalysed by undecaprenyl-diphosphatase: FE773_00245.
* N-Acetyl-alpha-D-glucosaminyl-diphospho-ditrans,octacis-undecaprenol + UDP-N-acetyl-D-mannosamine => N-Acetyl-beta-D-mannosaminyl-(1->4)-N-acetyl-alpha-D-glucosaminyl-diphospho-ditrans,octacis-undecaprenol. UDP-N-acetyl-D-mannosamine + N-Acetyl-alpha-D-glucosaminyl-diphospho-ditrans,octacis-undecaprenol <=> N-Acetyl-beta-D-mannosaminyl-(1->4)-N-acetyl-alpha-D-glucosaminyl-diphospho-ditrans,octacis-undecaprenol + UDP (R06129, EC 2.4.1.187). Catalysed by N-acetylglucosaminyldiphosphoundecaprenol N-acetyl-beta-D-mannosaminyltransferase: FE773_01845.
